Protein biosynthesis > aminoacyl-tRNA formation > phenylalanine-tRNA ligase heterodimer
Solanum tuberosum, MapMan bin assignment (Mercator4 v7, UniTato)

Identifier: 17.2.20
Parent bin: Protein biosynthesis > aminoacyl-tRNA formation
Child terms with annotated genes: 17 > 2 > 20 > 1 (2); Protein biosynthesis > aminoacyl-tRNA formation > phenylalanine-tRNA ligase heterodimer > subunit beta *(PheRSb) (1)

17 > 2 > 20 > 1 (2):
- Soltu.DM.02G028840
- Soltu.DM.10G002390

Protein biosynthesis > aminoacyl-tRNA formation > phenylalanine-tRNA ligase heterodimer > subunit beta *(PheRSb) (1):
Soltu.DM.01G003890
